Gemmobacter-aquarius (paromita98/RECONSTRUCTION-OF-GENOME-SCALE-METABOLIC-MODEL): menaquinol-6 biosynthesis
Organism: Paragemmobacter aquarius
3 reactions and 1 gene.

reaction | equation | compartment | EC | gene rule | PMID
rxn04674 | S-Adenosyl-L-methionine + Demethylphylloquinone → H+ + S-Adenosyl-homocysteine + Vitamin K1 | cytosol | 2.1.1.163 | NZ_CP028918_1_3691694_3690951 | -
S-adenosylmethione:2-demthylmenaquinole methyltransferase (menaquinone 8) | S-Adenosyl-L-methionine + 2-Demethylmenaquinol 8 → H+ + S-Adenosyl-homocysteine + Menaquinol 8 | cytosol | 2.1.1.163 | NZ_CP028918_1_3691694_3690951 | -
RXN-9220 | S-Adenosyl-L-methionine + 2-[(2E,6E,10E,14E,18E)-3,7,11,15,19,23-hexamethyltetracosa-2,6,10,14,18,22-hexaen-1-yl]naphthalene-1,4-diol → H+ + S-Adenosyl-homocysteine + Menaquinol6 | cytosol | 2.1.1.163 | NZ_CP028918_1_3691694_3690951 | -